MapMan bin: Solute transport > primary active transport > P-type ATPase superfamily > P2 family > P2B-type calcium cation-transporting ATPase (ACA)
Species: Miscanthus sinensis
Database: MapMan bin assignment (PLAZA 5.0)
Identifier: 24.1.2.2.2
Parent bin: Solute transport > primary active transport > P-type ATPase superfamily > P2 family

Genes assigned to this bin (24):
Misin01G446600 Misin02G144400 Misin02G216300 Misin02G422800 Misin04G234900 Misin06G407900 Misin07G059000 Misin07G224500 Misin07G242100 Misin08G056800 Misin09G016600 Misin10G014400 Misin11G171000 Misin12G223700 Misin13G189000 Misin14G010400 Misin15G027300 Misin16G186400 Misin17G072400 Misin17G186400 MisinT232500 MisinT435400 MisinT463000 MisinT522000
